Tetrahydrofolate biosynthesis in Xenorhabdus japonica

Class: Cofactor biosynthesis. Proteins placed by automatic annotation (unreviewed entries).

Sub-pathway: 2-amino-4-hydroxy-6-hydroxymethyl-7,8-dihydropteridine diphosphate from 7,8-dihydroneopterin triphosphate
Step 3 of 4: dihydroneopterin aldolase (EC 4.1.2.25); 7,8-dihydroneopterin epimerase (EC 5.1.99.8). Genes: SAMN05421579_10423 (A0A1I4Z2U1)
  7,8-dihydroneopterin = 6-hydroxymethyl-7,8-dihydropterin + glycolaldehyde [RHEA:10540]
  7,8-dihydroneopterin = 7,8-dihydromonapterin [RHEA:45328]

Sub-pathway: 7,8-dihydrofolate from 2-amino-4-hydroxy-6-hydroxymethyl-7,8-dihydropteridine diphosphate and 4-aminobenzoate
Step 1 of 2: dihydropteroate synthase (EC 2.5.1.15). Genes: SAMN05421579_101118 (A0A1I4YAI0)
  (7,8-dihydropterin-6-yl)methyl diphosphate + 4-aminobenzoate = 7,8-dihydropteroate + diphosphate [RHEA:19949]
Step 2 of 2: tetrahydrofolate synthase (EC 6.3.2.17); dihydrofolate synthase (EC 6.3.2.12). Genes: SAMN05421579_10914 (A0A1I5A170)
  (6S)-5,6,7,8-tetrahydrofolyl-(gamma-L-Glu)(n) + L-glutamate + ATP = (6S)-5,6,7,8-tetrahydrofolyl-(gamma-L-Glu)(n+1) + ADP + phosphate + H(+) [RHEA:10580]
  7,8-dihydropteroate + L-glutamate + ATP = 7,8-dihydrofolate + ADP + phosphate + H(+) [RHEA:23584]
  10-formyltetrahydrofolyl-(gamma-L-Glu)(n) + L-glutamate + ATP = 10-formyltetrahydrofolyl-(gamma-L-Glu)(n+1) + ADP + phosphate + H(+) [RHEA:51904]
  (6R)-5,10-methylenetetrahydrofolyl-(gamma-L-Glu)(n) + L-glutamate + ATP = (6R)-5,10-methylenetetrahydrofolyl-(gamma-L-Glu)(n+1) + ADP + phosphate + H(+) [RHEA:51912]

Sub-pathway: 5,6,7,8-tetrahydrofolate from 7,8-dihydrofolate
Step 1 of 1: dihydrofolate reductase (EC 1.5.1.3). Genes: SAMN05421579_10443 (A0A1I4Z3R1)
  (6S)-5,6,7,8-tetrahydrofolate + NADP(+) = 7,8-dihydrofolate + NADPH + H(+) [RHEA:15009]

Not placed at a step:
Other members. Genes: SAMN05421579_10530 (A0A1I4ZA58)
